One subsystem of EMBL GEMs Gillisia marina CBA3202, a genome-scale metabolic model of Gillisia marina CBA3202: 108 reactions and 9 genes.
The model file names no subsystems; reactions are grouped by the subsystem or pathway that their identifiers have in BiGG, VMH, KEGG or MetaCyc, so a group may be only a fragment of its pathway.

1. 2-acyl-glycerophospho-glycerol acyltransferase (n-C12:0)
   2-Acyl-sn-glycero-3-phosphoglycerol (n-C12:0) + ATP + Dodecanoate (n-C12:0) → AMP + Phosphatidylglycerol (didodecanoyl, n-C12:0) + Diphosphate  (cytosol)

2. 2-acyl-glycerophospho-glycerol acyltransferase (n-C14:0)
   2-Acyl-sn-glycero-3-phosphoglycerol (n-C14:0) + ATP + Tetradecanoate (n-C14:0) → AMP + Phosphatidylglycerol (ditetradecanoyl, n-C14:0) + Diphosphate  (cytosol)

3. 2-acyl-glycerophospho-glycerol acyltransferase (n-C14:1)
   2-Acyl-sn-glycero-3-phosphoglycerol (n-C14:1) + ATP + Tetradecenoate (n-C14:1) → AMP + Phosphatidylglycerol (ditetradec-7-enoyl, n-C14:1) + Diphosphate  (cytosol)

4. 2-acyl-glycerophospho-glycerol acyltransferase (n-C16:1)
   2-Acyl-sn-glycero-3-phosphoglycerol (n-C16:1) + ATP + Hexadecenoate (n-C16:1) → AMP + Phosphatidylglycerol (dihexadec-9-enoyl, n-C16:1) + Diphosphate  (cytosol)

5. 2-acyl-glycerophospho-glycerol acyltransferase (n-C18:0)
   2-Acyl-sn-glycero-3-phosphoglycerol (n-C18:0) + ATP + Octadecanoate (n-C18:0) → AMP + Phosphatidylglycerol (dioctadecanoyl, n-C18:0) + Diphosphate  (cytosol)

6. 2-acyl-glycerophospho-glycerol acyltransferase (n-C18:1)
   2-Acyl-sn-glycero-3-phosphoglycerol (n-C18:1) + ATP + Octadecenoate (n-C18:1) → AMP + Phosphatidylglycerol (dioctadec-11-enoyl, n-C18:1) + Diphosphate  (cytosol)

7. Glycerophosphodiester phosphodiesterase (Glycerophosphoethanolamine), EC 3.1.4.46
   Sn-Glycero-3-phosphoethanolamine + H2O → Ethanolamine + Glycerol 3-phosphate + H+  (cytosol)
   Genes: WP_010230870.1 or WP_010232435.1

8. Glycerol-3-phosphate acyltransferase (C12:0), EC 2.3.1.15
   Dodecanoyl-ACP (n-C12:0ACP) + Glycerol 3-phosphate → 1-dodecanoyl-sn-glycerol 3-phosphate + Acyl carrier protein  (cytosol)

9. 1-tetradecanoyl-sn-glycerol 3-phosphate O-acyltransferase (n-C12:0), EC 2.3.1.51
   1-dodecanoyl-sn-glycerol 3-phosphate + Dodecanoyl-ACP (n-C12:0ACP) → Acyl carrier protein + 1,2-didodecanoyl-sn-glycerol 3-phosphate  (cytosol)
   Genes: WP_010230976.1 or WP_033445101.1

10. CDP-diacylglycerol synthetase (n-C12:0), EC 2.7.7.41
   CTP + H+ + 1,2-didodecanoyl-sn-glycerol 3-phosphate → CDP-1,2-didodecanoylglycerol + Diphosphate  (cytosol)
   Genes: WP_010231221.1

11. Phosphatidylglycerol synthase (n-C12:0), EC 2.7.8.5
   CDP-1,2-didodecanoylglycerol + Glycerol 3-phosphate → CMP + H+ + Phosphatidylglycerophosphate (didodecanoyl, n-C12:0)  (cytosol)

12. Phosphatidylserine syntase (n-C12:0), EC 2.7.8.8
   CDP-1,2-didodecanoylglycerol + L-Serine → CMP + H+ + Phosphatidylserine (didodecanoyl, n-C12:0)  (cytosol)

13. Phosphatidylserine decarboxylase (n-C12:0), EC 4.1.1.65
   H+ + Phosphatidylserine (didodecanoyl, n-C12:0) → CO2 + Phosphatidylethanolamine (didodecanoyl, n-C12:0)  (cytosol)
   Genes: WP_010228610.1

14. Glycerol-3-phosphate acyltransferase (C14:0), EC 2.3.1.15
   Glycerol 3-phosphate + Myristoyl-ACP (n-C14:0ACP) → 1-tetradecanoyl-sn-glycerol 3-phosphate + Acyl carrier protein  (cytosol)

15. 1-tetradecanoyl-sn-glycerol 3-phosphate O-acyltransferase (n-C14:0), EC 2.3.1.51
   1-tetradecanoyl-sn-glycerol 3-phosphate + Myristoyl-ACP (n-C14:0ACP) → Acyl carrier protein + 1,2-ditetradecanoyl-sn-glycerol 3-phosphate  (cytosol)
   Genes: WP_010230976.1 or WP_033445101.1

16. CDP-diacylglycerol synthetase (n-C14:0), EC 2.7.7.41
   CTP + H+ + 1,2-ditetradecanoyl-sn-glycerol 3-phosphate → CDP-1,2-ditetradecanoylglycerol + Diphosphate  (cytosol)
   Genes: WP_010231221.1

17. Phosphatidylglycerol synthase (n-C14:0)
   CDP-1,2-ditetradecanoylglycerol + Glycerol 3-phosphate → CMP + H+ + Phosphatidylglycerophosphate (ditetradecanoyl, n-C14:0)  (cytosol)

18. Phosphatidylserine syntase (n-C14:0)
   CDP-1,2-ditetradecanoylglycerol + L-Serine → CMP + H+ + Phosphatidylserine (ditetradecanoyl, n-C14:0)  (cytosol)

19. Phosphatidylserine decarboxylase (n-C14:0)
   H+ + Phosphatidylserine (ditetradecanoyl, n-C14:0) → CO2 + Phosphatidylethanolamine (ditetradecanoyl, n-C14:0)  (cytosol)
   Genes: WP_010228610.1

20. Glycerol-3-phosphate acyltransferase (C14:1), EC 2.3.1.15
   Glycerol 3-phosphate + Cis-tetradec-7-enoyl-[acyl-carrier protein] (n-C14:1) → 1-tetradec-7-enoyl-sn-glycerol 3-phosphate + Acyl carrier protein  (cytosol)

21. 1-tetradec-7-enoyl-sn-glycerol 3-phosphate O-acyltransferase (n-C14:1), EC 2.3.1.51
   1-tetradec-7-enoyl-sn-glycerol 3-phosphate + Cis-tetradec-7-enoyl-[acyl-carrier protein] (n-C14:1) → Acyl carrier protein + 1,2-ditetradec-7-enoyl-sn-glycerol 3-phosphate  (cytosol)
   Genes: WP_033445101.1

22. CDP-diacylglycerol synthetase (n-C14:1), EC 2.7.7.41
   CTP + H+ + 1,2-ditetradec-7-enoyl-sn-glycerol 3-phosphate → CDP-1,2-ditetradec-7-enoylglycerol + Diphosphate  (cytosol)

23. Phosphatidylglycerol synthase (n-C14:1)
   CDP-1,2-ditetradec-7-enoylglycerol + Glycerol 3-phosphate → CMP + H+ + Phosphatidylglycerophosphate (ditetradec-7-enoyl, n-C14:1)  (cytosol)

24. Phosphatidylserine syntase (n-C14:1)
   CDP-1,2-ditetradec-7-enoylglycerol + L-Serine → CMP + H+ + Phosphatidylserine (ditetradec-7-enoyl, n-C14:1)  (cytosol)

25. Phosphatidylserine decarboxylase (n-C14:1)
   H+ + Phosphatidylserine (ditetradec-7-enoyl, n-C14:1) → CO2 + Phosphatidylethanolamine (ditetradec-7-enoyl, n-C14:1)  (cytosol)
   Genes: WP_010228610.1

26. Glycerol-3-phosphate acyltransferase (C16:0), EC 2.3.1.15
   Glycerol 3-phosphate + Palmitoyl-ACP (n-C16:0ACP) → 1-hexadecanoyl-sn-glycerol 3-phosphate + Acyl carrier protein  (cytosol)

27. 1-hexadecanoyl-sn-glycerol 3-phosphate O-acyltransferase (n-C16:0), EC 2.3.1.51
   1-hexadecanoyl-sn-glycerol 3-phosphate + Palmitoyl-ACP (n-C16:0ACP) → Acyl carrier protein + 1,2-dihexadecanoyl-sn-glycerol 3-phosphate  (cytosol)
   Genes: WP_010230976.1 or WP_033445101.1

28. CDP-diacylglycerol synthetase (n-C16:0), EC 2.7.7.41
   CTP + H+ + 1,2-dihexadecanoyl-sn-glycerol 3-phosphate → CDP-1,2-dihexadecanoylglycerol + Diphosphate  (cytosol)
   Genes: WP_010231221.1

29. Phosphatidylglycerol synthase (n-C16:0), EC 2.7.8.5
   CDP-1,2-dihexadecanoylglycerol + Glycerol 3-phosphate → CMP + H+ + Phosphatidylglycerophosphate (dihexadecanoyl, n-C16:0)  (cytosol)

30. Phosphatidylglycerol phosphate phosphatase (n-C16:0), EC 3.1.3.27
   H2O + Phosphatidylglycerophosphate (dihexadecanoyl, n-C16:0) → Phosphatidylglycerol (dihexadecanoyl, n-C16:0) + Phosphate  (cytosol)

31. Phosphatidylserine syntase (n-C16:0), EC 2.7.8.8
   CDP-1,2-dihexadecanoylglycerol + L-Serine → CMP + H+ + Phosphatidylserine (dihexadecanoyl, n-C16:0)  (cytosol)

32. Phosphatidylserine decarboxylase (n-C16:0), EC 4.1.1.65
   H+ + Phosphatidylserine (dihexadecanoyl, n-C16:0) → CO2 + Phosphatidylethanolamine (dihexadecanoyl, n-C16:0)  (cytosol)
   Genes: WP_010228610.1

33. Glycerol-3-phosphate acyltransferase (C16:1), EC 2.3.1.15
   Glycerol 3-phosphate + Cis-hexadec-9-enoyl-[acyl-carrier protein] (n-C16:1) → 1-hexadec-9-enoyl-sn-glycerol 3-phosphate + Acyl carrier protein  (cytosol)

34. 1-hexadec-7-enoyl-sn-glycerol 3-phosphate O-acyltransferase (n-C16:1), EC 2.3.1.51
   1-hexadec-9-enoyl-sn-glycerol 3-phosphate + Cis-hexadec-9-enoyl-[acyl-carrier protein] (n-C16:1) → Acyl carrier protein + 1,2-dihexadec-9-enoyl-sn-glycerol 3-phosphate  (cytosol)
   Genes: WP_010230976.1 or WP_033445101.1

35. CDP-diacylglycerol synthetase (n-C16:1), EC 2.7.7.41
   CTP + H+ + 1,2-dihexadec-9-enoyl-sn-glycerol 3-phosphate → CDP-1,2-dihexadec-9-enoylglycerol + Diphosphate  (cytosol)
   Genes: WP_010231221.1

36. Phosphatidylglycerol synthase (n-C16:1), EC 2.7.8.5
   CDP-1,2-dihexadec-9-enoylglycerol + Glycerol 3-phosphate → CMP + H+ + Phosphatidylglycerophosphate (dihexadec-9-enoyl, n-C16:1)  (cytosol)

37. Phosphatidylserine syntase (n-C16:1), EC 2.7.8.8
   CDP-1,2-dihexadec-9-enoylglycerol + L-Serine → CMP + H+ + Phosphatidylserine (dihexadec-9-enoyl, n-C16:1)  (cytosol)

38. Phosphatidylserine decarboxylase (n-C16:1), EC 4.1.1.65
   H+ + Phosphatidylserine (dihexadec-9-enoyl, n-C16:1) → CO2 + Phosphatidylethanolamine (dihexadec-9enoyl, n-C16:1)  (cytosol)
   Genes: WP_010228610.1

39. Glycerol-3-phosphate acyltransferase (C18:0), EC 2.3.1.15
   Glycerol 3-phosphate + Octadecanoyl-ACP (n-C18:0ACP) → 1-octadecanoyl-sn-glycerol 3-phosphate + Acyl carrier protein  (cytosol)

40. 1-octadecanoyl-sn-glycerol 3-phosphate O-acyltransferase (n-C18:0), EC 2.3.1.51
   1-octadecanoyl-sn-glycerol 3-phosphate + Octadecanoyl-ACP (n-C18:0ACP) → Acyl carrier protein + 1,2-dioctadecanoyl-sn-glycerol 3-phosphate  (cytosol)
   Genes: WP_010230976.1 or WP_033445101.1

41. CDP-diacylglycerol synthetase (n-C18:0), EC 2.7.7.41
   CTP + H+ + 1,2-dioctadecanoyl-sn-glycerol 3-phosphate → CDP-1,2-dioctadecanoylglycerol + Diphosphate  (cytosol)
   Genes: WP_010231221.1

42. Phosphatidylglycerol synthase (n-C18:0), EC 2.7.8.5
   CDP-1,2-dioctadecanoylglycerol + Glycerol 3-phosphate → CMP + H+ + Phosphatidylglycerophosphate (dioctadecanoyl, n-C18:0)  (cytosol)

43. Phosphatidylserine syntase (n-C18:0), EC 2.7.8.8
   CDP-1,2-dioctadecanoylglycerol + L-Serine → CMP + H+ + Phosphatidylserine (dioctadecanoyl, n-C18:0)  (cytosol)

44. Phosphatidylserine decarboxylase (n-C18:0), EC 4.1.1.65
   H+ + Phosphatidylserine (dioctadecanoyl, n-C18:0) → CO2 + Phosphatidylethanolamine (dioctadecanoyl, n-C18:0)  (cytosol)
   Genes: WP_010228610.1

45. Glycerol-3-phosphate acyltransferase (C18:1), EC 2.3.1.15
   Glycerol 3-phosphate + Cis-octadec-11-enoyl-[acyl-carrier protein] (n-C18:1) → 1-octadec-11-enoyl-sn-glycerol 3-phosphate + Acyl carrier protein  (cytosol)

46. 1-octadec-7-enoyl-sn-glycerol 3-phosphate O-acyltransferase (n-C18:1), EC 2.3.1.51
   1-octadec-11-enoyl-sn-glycerol 3-phosphate + Cis-octadec-11-enoyl-[acyl-carrier protein] (n-C18:1) → Acyl carrier protein + 1,2-dioctadec-11-enoyl-sn-glycerol 3-phosphate  (cytosol)
   Genes: WP_010230976.1 or WP_033445101.1

47. CDP-diacylglycerol synthetase (n-C18:1), EC 2.7.7.41
   CTP + H+ + 1,2-dioctadec-11-enoyl-sn-glycerol 3-phosphate → CDP-1,2-dioctadec-11-enoylglycerol + Diphosphate  (cytosol)
   Genes: WP_010231221.1

48. Phosphatidylglycerol synthase (n-C18:1), EC 2.7.8.5
   CDP-1,2-dioctadec-11-enoylglycerol + Glycerol 3-phosphate → CMP + H+ + Phosphatidylglycerophosphate (dioctadec-11-enoyl, n-C18:1)  (cytosol)

49. Phosphatidylserine syntase (n-C18:1), EC 2.7.8.8
   CDP-1,2-dioctadec-11-enoylglycerol + L-Serine → CMP + H+ + Phosphatidylserine (dioctadec-11-enoyl, n-C18:1)  (cytosol)

50. Phosphatidylserine decarboxylase (n-C18:1), EC 4.1.1.65
   H+ + Phosphatidylserine (dioctadec-11-enoyl, n-C18:1) → CO2 + Phosphatidylethanolamine (dioctadec-11-enoyl, n-C18:1)  (cytosol)
   Genes: WP_010228610.1

51. Glycerol-3-phosphate dehydrogenase (NAD), EC 1.1.1.94
   Glycerol 3-phosphate + NAD+ ⇌ Dihydroxyacetone phosphate + H+ + NADH  (cytosol)
   Genes: WP_010230761.1

52. Glycerophosphodiester phosphodiesterase (Glycerophosphoglycerol), EC 3.1.4.46
   Glycerophosphoglycerol + H2O → Glycerol + Glycerol 3-phosphate + H+  (cytosol)
   Genes: WP_010230870.1 or WP_010232435.1

53. Phosphatidylglycerol phosphate phosphatase (periplasm, n-C14:0), EC 3.1.3.27
   H2O + Phosphatidylglycerophosphate (didodecanoyl, n-C12:0) → Phosphatidylglycerol (didodecanoyl, n-C12:0) + Phosphate  (periplasm)

54. Phospholipase A1 (phosphatidylglycerol, n-C12:0) (periplasm)
   H2O + Phosphatidylglycerol (didodecanoyl, n-C12:0) → 2-Acyl-sn-glycero-3-phosphoglycerol (n-C12:0) + Dodecanoate (n-C12:0) + H+  (periplasm)
   Genes: WP_010227423.1

55. Phospholipase A2 (phosphatidylglycerol, n-C12:0) (periplasm)
   H2O + Phosphatidylglycerol (didodecanoyl, n-C12:0) → 1-Acyl-sn-glycero-3-phosphoglycerol (n-C12:0) + Dodecanoate (n-C12:0) + H+  (periplasm)
   Genes: WP_010227423.1

56. Lysophospholipase L1 (2-acylglycerophosphoglycerol, n-C12:0) (periplasm)
   1-Acyl-sn-glycero-3-phosphoglycerol (n-C12:0) + H2O → Dodecanoate (n-C12:0) + Glycerophosphoglycerol + H+  (periplasm)
   Genes: WP_010228384.1

57. Phosphatidylglycerol phosphate phosphatase (periplasm, n-C14:0)
   H2O + Phosphatidylglycerophosphate (ditetradecanoyl, n-C14:0) → Phosphatidylglycerol (ditetradecanoyl, n-C14:0) + Phosphate  (periplasm)

58. Phospholipase A1 (phosphatidylglycerol, n-C14:0) (periplasm)
   H2O + Phosphatidylglycerol (ditetradecanoyl, n-C14:0) → 2-Acyl-sn-glycero-3-phosphoglycerol (n-C14:0) + H+ + Tetradecanoate (n-C14:0)  (periplasm)
   Genes: WP_010227423.1

59. Phospholipase A2 (phosphatidylglycerol, n-C14:0) (periplasm)
   H2O + Phosphatidylglycerol (ditetradecanoyl, n-C14:0) → 1-Acyl-sn-glycero-3-phosphoglycerol (n-C14:0) + H+ + Tetradecanoate (n-C14:0)  (periplasm)
   Genes: WP_010227423.1

60. Lysophospholipase L1 (2-acylglycerophosphoglycerol, n-C14:0) (periplasm)
   1-Acyl-sn-glycero-3-phosphoglycerol (n-C14:0) + H2O → Glycerophosphoglycerol + H+ + Tetradecanoate (n-C14:0)  (periplasm)
   Genes: WP_010228384.1

61. Phosphatidylglycerol phosphate phosphatase (periplasm, n-C14:1)
   H2O + Phosphatidylglycerophosphate (ditetradec-7-enoyl, n-C14:1) → Phosphatidylglycerol (ditetradec-7-enoyl, n-C14:1) + Phosphate  (periplasm)

62. Phospholipase A1 (phosphatidylglycerol, n-C14:1) (periplasm)
   H2O + Phosphatidylglycerol (ditetradec-7-enoyl, n-C14:1) → 2-Acyl-sn-glycero-3-phosphoglycerol (n-C14:1) + H+ + Tetradecenoate (n-C14:1)  (periplasm)
   Genes: WP_010227423.1

63. Phospholipase A2 (phosphatidylglycerol, n-C14:1) (periplasm)
   H2O + Phosphatidylglycerol (ditetradec-7-enoyl, n-C14:1) → 1-Acyl-sn-glycero-3-phosphoglycerol (n-C14:1) + H+ + Tetradecenoate (n-C14:1)  (periplasm)
   Genes: WP_010227423.1

64. Lysophospholipase L1 (2-acylglycerophosphoglycerol, n-C14:1) (periplasm)
   1-Acyl-sn-glycero-3-phosphoglycerol (n-C14:1) + H2O → Glycerophosphoglycerol + H+ + Tetradecenoate (n-C14:1)  (periplasm)
   Genes: WP_010228384.1

65. Phosphatidylglycerol phosphate phosphatase (periplasm, n-C16:0), EC 3.1.3.27
   H2O + Phosphatidylglycerophosphate (dihexadecanoyl, n-C16:0) → Phosphatidylglycerol (dihexadecanoyl, n-C16:0) + Phosphate  (periplasm)

66. Phospholipase A2 (phosphatidylglycerol, n-C16:0) (periplasm)
   H2O + Phosphatidylglycerol (dihexadecanoyl, n-C16:0) → 1-Acyl-sn-glycero-3-phosphoglycerol (n-C16:0) + H+ + Hexadecanoate (n-C16:0)  (periplasm)
   Genes: WP_010227423.1

67. Lysophospholipase L1 (2-acylglycerophosphoglycerol, n-C16:0) (periplasm)
   1-Acyl-sn-glycero-3-phosphoglycerol (n-C16:0) + H2O → Glycerophosphoglycerol + H+ + Hexadecanoate (n-C16:0)  (periplasm)
   Genes: WP_010228384.1

68. Phosphatidylglycerol phosphate phosphatase (periplasm, n-C16:1), EC 3.1.3.27
   H2O + Phosphatidylglycerophosphate (dihexadec-9-enoyl, n-C16:1) → Phosphatidylglycerol (dihexadec-9-enoyl, n-C16:1) + Phosphate  (periplasm)

69. Phospholipase A1 (phosphatidylglycerol, n-C16:1) (periplasm)
   H2O + Phosphatidylglycerol (dihexadec-9-enoyl, n-C16:1) → 2-Acyl-sn-glycero-3-phosphoglycerol (n-C16:1) + H+ + Hexadecenoate (n-C16:1)  (periplasm)
   Genes: WP_010227423.1

70. Phospholipase A2 (phosphatidylglycerol, n-C16:1) (periplasm)
   H2O + Phosphatidylglycerol (dihexadec-9-enoyl, n-C16:1) → 1-Acyl-sn-glycero-3-phosphoglycerol (n-C16:1) + H+ + Hexadecenoate (n-C16:1)  (periplasm)
   Genes: WP_010227423.1

71. Lysophospholipase L1 (2-acylglycerophosphoglycerol, n-C16:1) (periplasm)
   1-Acyl-sn-glycero-3-phosphoglycerol (n-C16:1) + H2O → Glycerophosphoglycerol + H+ + Hexadecenoate (n-C16:1)  (periplasm)
   Genes: WP_010228384.1

72. Phosphatidylglycerol phosphate phosphatase (periplasm, n-C18:0), EC 3.1.3.27
   H2O + Phosphatidylglycerophosphate (dioctadecanoyl, n-C18:0) → Phosphatidylglycerol (dioctadecanoyl, n-C18:0) + Phosphate  (periplasm)

73. Phospholipase A1 (phosphatidylglycerol, n-C18:0) (periplasm)
   H2O + Phosphatidylglycerol (dioctadecanoyl, n-C18:0) → 2-Acyl-sn-glycero-3-phosphoglycerol (n-C18:0) + H+ + Octadecanoate (n-C18:0)  (periplasm)
   Genes: WP_010227423.1

74. Phospholipase A2 (phosphatidylglycerol, n-C18:0) (periplasm)
   H2O + Phosphatidylglycerol (dioctadecanoyl, n-C18:0) → 1-Acyl-sn-glycero-3-phosphoglycerol (n-C18:0) + H+ + Octadecanoate (n-C18:0)  (periplasm)
   Genes: WP_010227423.1

75. Lysophospholipase L1 (2-acylglycerophosphoglycerol, n-C18:0) (periplasm)
   1-Acyl-sn-glycero-3-phosphoglycerol (n-C18:0) + H2O → Glycerophosphoglycerol + H+ + Octadecanoate (n-C18:0)  (periplasm)
   Genes: WP_010228384.1

76. Phosphatidylglycerol phosphate phosphatase (periplasm, n-C18:1), EC 3.1.3.27
   H2O + Phosphatidylglycerophosphate (dioctadec-11-enoyl, n-C18:1) → Phosphatidylglycerol (dioctadec-11-enoyl, n-C18:1) + Phosphate  (periplasm)

77. Phospholipase A1 (phosphatidylglycerol, n-C18:1) (periplasm)
   H2O + Phosphatidylglycerol (dioctadec-11-enoyl, n-C18:1) → 2-Acyl-sn-glycero-3-phosphoglycerol (n-C18:1) + H+ + Octadecenoate (n-C18:1)  (periplasm)
   Genes: WP_010227423.1

78. Phospholipase A2 (phosphatidylglycerol, n-C18:1) (periplasm)
   H2O + Phosphatidylglycerol (dioctadec-11-enoyl, n-C18:1) → 1-Acyl-sn-glycero-3-phosphoglycerol (n-C18:1) + H+ + Octadecenoate (n-C18:1)  (periplasm)
   Genes: WP_010227423.1

79. Lysophospholipase L1 (2-acylglycerophosphoglycerol, n-C18:1) (periplasm)
   1-Acyl-sn-glycero-3-phosphoglycerol (n-C18:1) + H2O → Glycerophosphoglycerol + H+ + Octadecenoate (n-C18:1)  (periplasm)
   Genes: WP_010228384.1

80. Phospholipase A2 (phosphatidate, n-C12:0) (periplasm), EC 3.1.1.4
   H2O + 1,2-didodecanoyl-sn-glycerol 3-phosphate → 1-dodecanoyl-sn-glycerol 3-phosphate + Dodecanoate (n-C12:0) + H+  (periplasm)
   Genes: WP_010227423.1

81. Lysophospholipase L1 (2-acylglycerophosphotidate, n-C12:0) (periplasm), EC 3.1.1.5
   1-dodecanoyl-sn-glycerol 3-phosphate + H2O → Dodecanoate (n-C12:0) + Glycerol 3-phosphate + H+  (periplasm)
   Genes: WP_010228384.1

82. Phospholipase A2 (phosphatidate, n-C14:0) (periplasm), EC 3.1.1.4
   H2O + 1,2-ditetradecanoyl-sn-glycerol 3-phosphate → 1-tetradecanoyl-sn-glycerol 3-phosphate + H+ + Tetradecanoate (n-C14:0)  (periplasm)
   Genes: WP_010227423.1

83. Lysophospholipase L1 (2-acylglycerophosphotidate, n-C14:0) (periplasm), EC 3.1.1.5
   1-tetradecanoyl-sn-glycerol 3-phosphate + H2O → Glycerol 3-phosphate + H+ + Tetradecanoate (n-C14:0)  (periplasm)
   Genes: WP_010228384.1

84. Phospholipase A2 (phosphatidate, n-C14:1) (periplasm), EC 3.1.1.4
   H2O + 1,2-ditetradec-7-enoyl-sn-glycerol 3-phosphate → 1-tetradec-7-enoyl-sn-glycerol 3-phosphate + H+ + Tetradecenoate (n-C14:1)  (periplasm)
   Genes: WP_010227423.1

85. Lysophospholipase L1 (2-acylglycerophosphotidate, n-C14:1) (periplasm), EC 3.1.1.5
   1-tetradec-7-enoyl-sn-glycerol 3-phosphate + H2O → Glycerol 3-phosphate + H+ + Tetradecenoate (n-C14:1)  (periplasm)
   Genes: WP_010228384.1

86. Phospholipase A2 (phosphatidate, n-C16:0) (periplasm), EC 3.1.1.4
   H2O + 1,2-dihexadecanoyl-sn-glycerol 3-phosphate → 1-hexadecanoyl-sn-glycerol 3-phosphate + H+ + Hexadecanoate (n-C16:0)  (periplasm)
   Genes: WP_010227423.1

87. Lysophospholipase L1 (2-acylglycerophosphotidate, n-C16:0) (periplasm), EC 3.1.1.5
   1-hexadecanoyl-sn-glycerol 3-phosphate + H2O → Glycerol 3-phosphate + H+ + Hexadecanoate (n-C16:0)  (periplasm)
   Genes: WP_010228384.1

88. Phospholipase A2 (phosphatidate, n-C16:1) (periplasm)
   H2O + 1,2-dihexadec-9-enoyl-sn-glycerol 3-phosphate → 1-hexadec-9-enoyl-sn-glycerol 3-phosphate + H+ + Hexadecenoate (n-C16:1)  (periplasm)
   Genes: WP_010227423.1

89. Lysophospholipase L1 (2-acylglycerophosphotidate, n-C16:1) (periplasm)
   1-hexadec-9-enoyl-sn-glycerol 3-phosphate + H2O → Glycerol 3-phosphate + H+ + Hexadecenoate (n-C16:1)  (periplasm)
   Genes: WP_010228384.1

90. Phospholipase A2 (phosphatidate, n-C18:0) (periplasm), EC 3.1.1.4
   H2O + 1,2-dioctadecanoyl-sn-glycerol 3-phosphate → 1-octadecanoyl-sn-glycerol 3-phosphate + H+ + Octadecanoate (n-C18:0)  (periplasm)
   Genes: WP_010227423.1

91. Lysophospholipase L1 (2-acylglycerophosphotidate, n-C18:0) (periplasm), EC 3.1.1.5
   1-octadecanoyl-sn-glycerol 3-phosphate + H2O → Glycerol 3-phosphate + H+ + Octadecanoate (n-C18:0)  (periplasm)
   Genes: WP_010228384.1

92. Phospholipase A2 (phosphatidate, n-C18:1) (periplasm)
   H2O + 1,2-dioctadec-11-enoyl-sn-glycerol 3-phosphate → 1-octadec-11-enoyl-sn-glycerol 3-phosphate + H+ + Octadecenoate (n-C18:1)  (periplasm)
   Genes: WP_010227423.1

93. Lysophospholipase L1 (2-acylglycerophosphotidate, n-C18:1) (periplasm)
   1-octadec-11-enoyl-sn-glycerol 3-phosphate + H2O → Glycerol 3-phosphate + H+ + Octadecenoate (n-C18:1)  (periplasm)
   Genes: WP_010228384.1

94. Phospholipase A2 (phosphatidylethanolamine, n-C12:0) (periplasm)
   H2O + Phosphatidylethanolamine (didodecanoyl, n-C12:0) → 1-Acyl-sn-glycero-3-phosphoethanolamine (n-C12:0) + Dodecanoate (n-C12:0) + H+  (periplasm)
   Genes: WP_010227423.1

95. Lysophospholipase L1 (2-acylglycerophosphoethanolamine, n-C12:0) (periplasm)
   1-Acyl-sn-glycero-3-phosphoethanolamine (n-C12:0) + H2O → Dodecanoate (n-C12:0) + Sn-Glycero-3-phosphoethanolamine + H+  (periplasm)
   Genes: WP_010228384.1

96. Phospholipase A2 (phosphatidylethanolamine, n-C14:0) (periplasm)
   H2O + Phosphatidylethanolamine (ditetradecanoyl, n-C14:0) → 1-Acyl-sn-glycero-3-phosphoethanolamine (n-C14:0) + H+ + Tetradecanoate (n-C14:0)  (periplasm)
   Genes: WP_010227423.1

97. Lysophospholipase L1 (2-acylglycerophosphoethanolamine, n-C14:0) (periplasm)
   1-Acyl-sn-glycero-3-phosphoethanolamine (n-C14:0) + H2O → Sn-Glycero-3-phosphoethanolamine + H+ + Tetradecanoate (n-C14:0)  (periplasm)
   Genes: WP_010228384.1

98. Phospholipase A2 (phosphatidylethanolamine, n-C14:1) (periplasm)
   H2O + Phosphatidylethanolamine (ditetradec-7-enoyl, n-C14:1) → 1-Acyl-sn-glycero-3-phosphoethanolamine (n-C14:1) + H+ + Tetradecenoate (n-C14:1)  (periplasm)
   Genes: WP_010227423.1

99. Lysophospholipase L1 (2-acylglycerophosphoethanolamine, n-C14:1) (periplasm)
   1-Acyl-sn-glycero-3-phosphoethanolamine (n-C14:1) + H2O → Sn-Glycero-3-phosphoethanolamine + H+ + Tetradecenoate (n-C14:1)  (periplasm)
   Genes: WP_010228384.1

100. Phospholipase A2 (phosphatidylethanolamine, n-C16:0) (periplasm)
   H2O + Phosphatidylethanolamine (dihexadecanoyl, n-C16:0) → 1-Acyl-sn-glycero-3-phosphoethanolamine (n-C16:0) + H+ + Hexadecanoate (n-C16:0)  (periplasm)
   Genes: WP_010227423.1

101. Lysophospholipase L1 (2-acylglycerophosphoethanolamine, n-C16:0) (periplasm)
   1-Acyl-sn-glycero-3-phosphoethanolamine (n-C16:0) + H2O → Sn-Glycero-3-phosphoethanolamine + H+ + Hexadecanoate (n-C16:0)  (periplasm)
   Genes: WP_010228384.1

102. Phospholipase A2 (phosphatidylethanolamine, n-C16:1) (periplasm)
   H2O + Phosphatidylethanolamine (dihexadec-9enoyl, n-C16:1) → 1-Acyl-sn-glycero-3-phosphoethanolamine (n-C16:1) + H+ + Hexadecenoate (n-C16:1)  (periplasm)
   Genes: WP_010227423.1

103. Lysophospholipase L1 (2-acylglycerophosphoethanolamine, n-C16:1) (periplasm)
   1-Acyl-sn-glycero-3-phosphoethanolamine (n-C16:1) + H2O → Sn-Glycero-3-phosphoethanolamine + H+ + Hexadecenoate (n-C16:1)  (periplasm)
   Genes: WP_010228384.1

104. Phospholipase A2 (phosphatidylethanolamine, n-C18:0) (periplasm)
   H2O + Phosphatidylethanolamine (dioctadecanoyl, n-C18:0) → 1-Acyl-sn-glycero-3-phosphoethanolamine (n-C18:0) + H+ + Octadecanoate (n-C18:0)  (periplasm)
   Genes: WP_010227423.1

105. Lysophospholipase L1 (2-acylglycerophosphoethanolamine, n-C18:0) (periplasm)
   1-Acyl-sn-glycero-3-phosphoethanolamine (n-C18:0) + H2O → Sn-Glycero-3-phosphoethanolamine + H+ + Octadecanoate (n-C18:0)  (periplasm)
   Genes: WP_010228384.1

106. Phospholipase A2 (phosphatidylethanolamine, n-C18:1) (periplasm)
   H2O + Phosphatidylethanolamine (dioctadec-11-enoyl, n-C18:1) → 1-Acyl-sn-glycero-3-phosphoethanolamine (n-C18:1) + H+ + Octadecenoate (n-C18:1)  (periplasm)
   Genes: WP_010227423.1

107. Lysophospholipase L1 (2-acylglycerophosphoethanolamine, n-C18:1) (periplasm)
   1-Acyl-sn-glycero-3-phosphoethanolamine (n-C18:1) + H2O → Sn-Glycero-3-phosphoethanolamine + H+ + Octadecenoate (n-C18:1)  (periplasm)
   Genes: WP_010228384.1

108. Sulfite reductase
   5 H+ + 3 NADH + Sulfite → 3 H2O + Hydrogen sulfide + 3 NAD+  (cytosol)

Genes: WP_010230976.1, WP_033445101.1, WP_010231221.1, WP_010230761.1, WP_010230870.1, WP_010232435.1, WP_010228384.1, WP_010227423.1, WP_010228610.1

Subsystem: Glycerophospholipid metabolism